Organism: Fusarium graminearum PH-1. Proteins placed by automatic annotation (unreviewed entries).

Sub-pathway: AMP from adenine
Step 1 of 1: adenine phosphoribosyltransferase (EC 2.4.2.7). Genes: FGRAMPH1_01T01831 (V6QVH8)
  AMP + diphosphate = 5-phospho-alpha-D-ribose 1-diphosphate + adenine [RHEA:16609]

Sub-pathway: AMP from adenosine
Step 1 of 1: adenosine kinase (EC 2.7.1.20). Genes: FGRAMPH1_01T23527 (A0A098DMQ4)
  adenosine + ATP = AMP + ADP + H(+) [RHEA:20824]

Pathway: AMP biosynthesis via salvage pathway (purine metabolism) in Fusarium graminearum PH-1.
